Organism: Arabis alpina
Source: PlantRegMap
Method: promoter scan with the factor's binding motif, no further support

Genes with the motif in their promoter (406):
AALP_AA3G096800, AALP_AA1G238100, AALP_AA6G143500, AALP_AA5G154600, AALP_AA7G207900, AALP_AA8G418100, AALP_AA6G044700, AALP_AA4G226700, AALP_AA1G189300, AALP_AAs71510U000100, AALP_AA1G342100, AALP_AA5G002400, AALP_AA7G217400, AALP_AA4G127000, AALP_AA8G368800, AALP_AA3G020000, AALP_AA4G199700, AALP_AA3G112400, AALP_AA5G032200, AALP_AA1G221600, AALP_AA8G137900, AALP_AA3G114300, AALP_AA8G465100, AALP_AA7G119000, AALP_AA3G082800,
AALP_AA4G061400, AALP_AA1G075200, AALP_AA2G025400, AALP_AA1G081500, AALP_AA2G018800, AALP_AAs53917U000100, AALP_AA7G093200, AALP_AA8G130100, AALP_AA5G009700, AALP_AA5G281000, AALP_AA3G121900, AALP_AA5G028400, AALP_AA7G123100, AALP_AA6G045800, AALP_AA6G328600, AALP_AA6G247200, AALP_AA1G038500, AALP_AAs67094U000100, AALP_AAs58904U000500, AALP_AA3G219900, AALP_AA5G250300, AALP_AA1G071600, AALP_AA1G220100, AALP_AA1G004600, AALP_AAs59482U000400,
AALP_AA6G044200, AALP_AA8G276200, AALP_AAs43732U000100, AALP_AA8G456300, AALP_AA1G253800, AALP_AAs42226U000300, AALP_AA3G333900, AALP_AA8G486100, AALP_AAs51263U000300, AALP_AA4G112800, AALP_AA8G058800, AALP_AA1G212900, AALP_AAs56901U000500, AALP_AA3G336200, AALP_AA3G362200, AALP_AAs65278U000500, AALP_AA6G077100, AALP_AA7G262000, AALP_AAs63634U000100, AALP_AA6G183200, AALP_AA1G112200, AALP_AA5G086800, AALP_AAs60910U000300, AALP_AA8G165200, AALP_AA2G159300,
AALP_AA8G101500, AALP_AA3G356000, AALP_AA6G236700, AALP_AA2G144600, AALP_AA7G175600, AALP_AA1G221700, AALP_AA4G180400, AALP_AA6G139000, AALP_AA5G149800, AALP_AA8G243100, AALP_AA5G008700, AALP_AA4G111500, AALP_AA1G284400, AALP_AA5G119400, AALP_AA2G186600, AALP_AA8G398400, AALP_AA6G209400, AALP_AA6G010400, AALP_AA8G130500, AALP_AA8G005000, AALP_AA4G147800, AALP_AA5G184300, AALP_AA6G048000, AALP_AA6G157000, AALP_AA1G326200,
AALP_AA1G225800, AALP_AAs42226U000100, AALP_AA2G043000, AALP_AA1G141500, AALP_AA7G256600, AALP_AA6G302700, AALP_AA3G374600, AALP_AA8G287300, AALP_AA2G019800, AALP_AA8G138900, AALP_AA6G226100, AALP_AA5G266300, AALP_AA2G057900, AALP_AA6G057400, AALP_AA1G334000, AALP_AAs72953U000100, AALP_AA1G092900, AALP_AA2G212400, AALP_AAs73216U000100, AALP_AA3G007400, AALP_AA2G057300, AALP_AA4G197700, AALP_AA1G237900, AALP_AA3G164900, AALP_AA4G227600,
AALP_AAs43932U000100, AALP_AA7G068100, AALP_AA3G032200, AALP_AA6G066100, AALP_AA8G080100, AALP_AA6G334800, AALP_AA8G487300, AALP_AA3G355900, AALP_AA3G363500, AALP_AAs72209U000100, AALP_AA2G053900, AALP_AA8G439100, AALP_AA6G199100, AALP_AA7G024000, AALP_AA1G324500, AALP_AA6G299000, AALP_AA6G177100, AALP_AA2G135200, AALP_AA2G143800, AALP_AA2G048800, AALP_AA5G098400, AALP_AA8G041100, AALP_AA8G422100, AALP_AA3G152200, AALP_AA6G334300,
AALP_AA1G315700, AALP_AA1G125900, AALP_AA3G215800, AALP_AA4G085700, AALP_AA1G143200, AALP_AA5G226400, AALP_AA7G071500, AALP_AA1G083800, AALP_AA4G055300, AALP_AA5G009800, AALP_AA5G049300, AALP_AAs71109U000300, AALP_AA7G246100, AALP_AA2G199800, AALP_AA7G249300, AALP_AAs53509U000100, AALP_AA3G255600, AALP_AA6G006400, AALP_AA4G173800, AALP_AAs65482U000100, AALP_AA5G129600, AALP_AA1G155400, AALP_AA6G010000, AALP_AA2G212600, AALP_AA7G107000,
AALP_AA7G061800, AALP_AA2G261700, AALP_AA1G009600, AALP_AA6G356200, AALP_AA2G189100, AALP_AA6G172900, AALP_AA8G325500, AALP_AA7G255300, AALP_AA5G048900, AALP_AA6G166700, AALP_AA1G086000, AALP_AAs50029U000100, AALP_AA2G143900, AALP_AA1G038400, AALP_AA3G193000, AALP_AAs70396U000100, AALP_AA7G219500, AALP_AA1G295900, AALP_AA6G069100, AALP_AA4G086500, AALP_AA3G022700, AALP_AA8G418200, AALP_AA7G104800, AALP_AA7G019900, AALP_AA6G179100,
AALP_AA6G049000, AALP_AA8G037900, AALP_AA6G044600, AALP_AA4G109300, AALP_AA3G221500, AALP_AA2G201400, AALP_AAs67984U000300, AALP_AA3G359100, AALP_AAs72647U000100, AALP_AA3G288800, AALP_AAs59258U000100, AALP_AAs70478U000100, AALP_AA4G152700, AALP_AA7G045800, AALP_AA7G089400, AALP_AA8G053800, AALP_AA3G160100, AALP_AA8G035400, AALP_AA2G066600, AALP_AA7G054100, AALP_AA2G110000, AALP_AA1G022600, AALP_AA2G030300, AALP_AA1G281100, AALP_AA5G054300,
AALP_AA3G071100, AALP_AA7G022400, AALP_AA6G101800, AALP_AA8G416700, AALP_AA1G101400, AALP_AAs66767U000100, AALP_AA5G252600, AALP_AA3G231900, AALP_AA3G149200, AALP_AA3G037500, AALP_AA6G297200, AALP_AA6G027200, AALP_AA5G202600, AALP_AA7G260100, AALP_AA7G109500, AALP_AA2G014700, AALP_AA8G324100, AALP_AA6G202700, AALP_AA5G288600, AALP_AA2G229900, AALP_AA7G115600, AALP_AA5G145000, AALP_AAs73464U000100, AALP_AA2G141600, AALP_AAs45452U000100,
AALP_AA1G237800, AALP_AA4G112000, AALP_AAs42214U000100, AALP_AA8G232800, AALP_AA7G242600, AALP_AA2G137200, AALP_AAs60890U000400, AALP_AA7G092700, AALP_AAs73144U000100, AALP_AA1G310900, AALP_AA5G077600, AALP_AA6G184200, AALP_AA8G300900, AALP_AA3G225300, AALP_AAs50068U000100, AALP_AA8G195300, AALP_AA7G177800, AALP_AA3G022400, AALP_AA5G085100, AALP_AA8G478100, AALP_AA6G082600, AALP_AA6G064000, AALP_AA8G005800, AALP_AA1G110500, AALP_AA5G096100,
AALP_AAs48948U000100, AALP_AA1G034100, AALP_AA6G210800, AALP_AA7G171500, AALP_AA8G396800, AALP_AA6G082800, AALP_AA1G130800, AALP_AA6G004200, AALP_AA3G050400, AALP_AAs51340U000100, AALP_AA4G260400, AALP_AA4G037500, AALP_AA8G226700, AALP_AA3G065500, AALP_AA8G411800, AALP_AA5G069200, AALP_AA4G070100, AALP_AA3G275800, AALP_AA6G066300, AALP_AA2G080400, AALP_AA2G161500, AALP_AA5G249700, AALP_AA2G070000, AALP_AA8G451400, AALP_AAs40209U000500,
AALP_AA6G069300, AALP_AA3G343700, AALP_AA7G246900, AALP_AA3G347000, AALP_AA1G342000, AALP_AA5G273200, AALP_AA1G284300, AALP_AA6G044100, AALP_AA5G275800, AALP_AA3G282200, AALP_AA2G182100, AALP_AA5G271800, AALP_AA3G007300, AALP_AA2G070500, AALP_AA5G193800, AALP_AA3G256300, AALP_AA2G063900, AALP_AAs67432U000100, AALP_AA5G022200, AALP_AAs55477U000100, AALP_AA1G110400, AALP_AAs59482U000500, AALP_AA8G129600, AALP_AA8G440500, AALP_AA4G159400,
AALP_AA3G221700, AALP_AA1G040300, AALP_AA4G261000, AALP_AA8G195100, AALP_AA3G298100, AALP_AA4G108700, AALP_AA7G267500, AALP_AA4G251700, AALP_AAs40503U000600, AALP_AA5G224200, AALP_AA6G066200, AALP_AA8G516900, AALP_AA1G162400, AALP_AAs65815U000100, AALP_AA8G045000, AALP_AAs54867U000100, AALP_AA7G013600, AALP_AA8G218400, AALP_AA3G361900, AALP_AA3G231700, AALP_AA8G465500, AALP_AA5G098900, AALP_AA1G065200, AALP_AA8G261000, AALP_AA3G374700,
AALP_AA2G222900, AALP_AA2G009900, AALP_AA4G159300, AALP_AA8G000400, AALP_AA5G101600, AALP_AA6G015600, AALP_AA8G229500, AALP_AA6G060100, AALP_AA3G038700, AALP_AA8G487800, AALP_AA8G020400, AALP_AA6G157500, AALP_AA8G481300, AALP_AAs49647U000100, AALP_AA4G061300, AALP_AAs44920U000300, AALP_AAs50902U000500, AALP_AA4G026000, AALP_AA5G226300, AALP_AA7G148200, AALP_AA3G374000, AALP_AA1G347000, AALP_AA7G218500, AALP_AA8G290700, AALP_AA7G033300,
AALP_AAs42339U000100, AALP_AA5G045800, AALP_AAs62651U000200, AALP_AA5G007100, AALP_AA6G064100, AALP_AA2G001100, AALP_AA2G001200, AALP_AA4G004000, AALP_AA6G300300, AALP_AA8G128700, AALP_AA5G163200, AALP_AA6G311400, AALP_AA8G135000, AALP_AA8G151300, AALP_AA1G073000, AALP_AA8G325600, AALP_AA8G300800, AALP_AA4G157900, AALP_AA5G038700, AALP_AA4G089800, AALP_AA1G166000, AALP_AA5G100700, AALP_AA8G265900, AALP_AA2G069900, AALP_AA5G035400,
AALP_AAs61696U000100, AALP_AA6G149600, AALP_AA1G317500, AALP_AAs64068U000200, AALP_AA5G106300, AALP_AA2G082500

Regulon: AALP_AA3G201200 targets
